MapMan bin: Solute transport > carrier-mediated transport > MFS superfamily > anion transporter (NRT1/PTR)
Species: Chenopodium quinoa
Database: MapMan bin assignment (MapMan store resource 546)
Identifier: 24.2.2.9
Parent bin: Solute transport > carrier-mediated transport > MFS superfamily

Genes assigned to this bin (116):
- aur62000995-ra
- aur62001210-ra
- aur62001662-ra
- aur62002174-ra
- aur62002175-ra
- aur62002882-ra
- aur62002883-ra
- aur62003482-ra
- aur62003483-ra
- aur62004191-ra
- aur62004595-ra
- aur62004605-ra
- aur62004606-ra
- aur62004607-ra
- aur62004608-ra
- aur62004966-ra
- aur62005718-ra
- aur62007260-ra
- aur62007333-ra
- aur62007334-ra
- aur62007491-ra
- aur62007492-ra
- aur62008348-ra
- aur62008349-ra
- aur62008354-ra
- aur62008428-ra
- aur62009300-ra
- aur62009301-ra
- aur62011123-ra
- aur62011682-ra
- aur62012154-ra
- aur62012158-ra
- aur62012159-ra
- aur62012160-ra
- aur62012161-ra
- aur62012214-ra
- aur62012341-ra
- aur62012676-ra
- aur62012790-ra
- aur62012791-ra
- aur62012793-ra
- aur62013368-ra
- aur62013653-ra
- aur62013654-ra
- aur62013812-ra
- aur62015081-ra
- aur62015534-ra
- aur62015535-ra
- aur62016507-ra
- aur62017791-ra
- aur62017792-ra
- aur62018388-ra
- aur62018738-ra
- aur62020117-ra
- aur62020666-ra
- aur62020801-ra
- aur62020802-ra
- aur62020803-ra
- aur62020804-ra
- aur62021665-ra
- aur62021742-ra
- aur62021743-ra
- aur62021748-ra
- aur62021749-ra
- aur62021861-ra
- aur62021862-ra
- aur62021863-ra
- aur62021980-ra
- aur62022119-ra
- aur62022653-ra
- aur62022655-ra
- aur62022793-ra
- aur62022794-ra
- aur62022795-ra
- aur62022796-ra
- aur62022847-ra
- aur62022986-ra
- aur62023343-ra
- aur62023344-ra
- aur62023539-ra
- aur62023550-ra
- aur62023566-ra
- aur62023567-ra
- aur62024909-ra
- aur62026257-ra
- aur62026271-ra
- aur62026450-ra
- aur62026460-ra
- aur62026864-ra
- aur62027902-ra
- aur62027905-ra
- aur62027907-ra
- aur62028066-ra
- aur62028838-ra
- aur62030274-ra
- aur62030365-ra
- aur62030633-ra
- aur62030740-ra
- aur62032452-ra
- aur62032653-ra
- aur62035246-ra
- aur62036378-ra
- aur62039945-ra
- aur62039946-ra
- aur62040848-ra
- aur62041715-ra
- aur62041716-ra
- aur62042637-ra
- aur62043885-ra
- aur62044503-ra
- aur62044504-ra
- aur62044521-ra
- aur62044522-ra
- aur62044561-ra
- aur62044597-ra
- aur62044598-ra
